Organism: Methanonatronarchaeum sp. AMET-Sl, genome GCF_029854155.1 (Euryarchaeota); 11 of 14 orthologous groups of one pathway present.

- ArlA, Archaellin (archaeal flagellin) ArlA/FlaB (COG1681): QEN48_RS01340 (WP_280108622.1, 206 aa), QEN48_RS01345 (WP_280108623.1, 339 aa)
- ArlJ, Archaellum membrane component ArlJ/FlaJ (COG1955): QEN48_RS03040 (WP_280108933.1, 572 aa), QEN48_RS04895 (WP_280107782.1, 602 aa)
- ArlH, Archaellum ATP-binding component ArlH/FlaH (COG2874): QEN48_RS00885 (WP_280108537.1, 242 aa)
- ArlD, Archaellum component ArlD/ArlE/FlaD/FlaE (COG3351): QEN48_RS00870 (WP_280108534.1, 396 aa)
- ArlF, Archaellum component ArlF, ArlF/FlaF/FlaG flagellin family (COG3353): QEN48_RS00875 (WP_280108535.1, 128 aa)
- ArlG, Archaellum component ArlG, ArlG/FlaF/FlaG flagellin family (COG3354): QEN48_RS00880 (WP_280108536.1, 150 aa)
- AbfR1, Transcriptional regulator of archaellar biosynthesis/biofilm formation AfbR (COG3355): QEN48_RS05590 (WP_280107919.1, 89 aa), QEN48_RS06600 (WP_280108111.1, 394 aa)
- ArnR, Transcriptional regulator of archaellar expression ArnR (COG4742): QEN48_RS03165 (WP_280108955.1, 92 aa), QEN48_RS04740 (WP_280107753.1, 84 aa)
- ArlK, Pre-archaellin peptidase ArlK/FlaK/PibD, includes N-terminal A24 peptidase domain (COG6082): QEN48_RS04315 (WP_280107670.1, 217 aa)
- CheF, Archaeal chemotaxis protein CheF (COG2469): QEN48_RS03950 (WP_280107599.1, 298 aa)
- TbsP, Regulator of haloarchaeal motility, adhesion and cell morphology (COG6084): QEN48_RS03745 (WP_280109065.1, 133 aa)
Not found in this genome: ArlC (COG3352), ArlX (COG6090), EarA (COG3373)

Pathway or system: Archaella.
